# Protein homeostasis > proteolysis > metallopeptidase activities > M16 families > peptidase (Nardilysin-like)

Organism: Oropetium thomaeum
Source: MapMan bin assignment (PLAZA 5.0)

Genes assigned to this bin (3):
- Ot_Chr3_g12710
- Ot_Chr4_g01260
- Ot_Chr7_g16585

Identifier: 19.4.5.4.2
Parent bin: Protein homeostasis > proteolysis > metallopeptidase activities > M16 families
